Protein lipoylation via endogenous pathway in Duganella fentianensis

Class: Protein modification. Proteins placed by automatic annotation (unreviewed entries).

Sub-pathway: protein N(6)-(lipoyl)lysine from octanoyl-[acyl-carrier-protein]
Step 1 of 2: lipoyl(octanoyl) transferase (EC 2.3.1.181). Genes: lipB (GTP23_14210, A0A845HZ86)
  octanoyl-[ACP] + L-lysyl-[protein] = N(6)-octanoyl-L-lysyl-[protein] + holo-[ACP] + H(+) [RHEA:17665]
Step 2 of 2: lipoyl synthase (EC 2.8.1.8). Genes: lipA (GTP23_14215, A0A845HYU7)
  [[Fe-S] cluster scaffold protein carrying a second [4Fe-4S](2+) cluster] + N(6)-octanoyl-L-lysyl-[protein] + 2 oxidized [2Fe-2S]-[ferredoxin] + 2 S-adenosyl-L-methionine + 4 H(+) = [[Fe-S] cluster scaffold protein] + N(6)-[(R)-dihydrolipoyl]-L-lysyl-[protein] + 4 Fe(3+) + 2 hydrogen sulfide + 2 5'-deoxyadenosine + 2 L-methionine + 2 reduced [2Fe-2S]-[ferredoxin] [RHEA:16585]
